Organism: Bos taurus

Ligands in cell-cell communication lists:
APOB: listed by ConnectomeDB2025; inferred from the human pair; PMID 18948618
APP (Amyloid-beta precursor protein (Fragment)): listed by ConnectomeDB2025; inferred from the human pair; PMID 30232325
CCN2 (CCN family member 2): listed by ConnectomeDB2025; inferred from the human pair; PMID 15105373
DKK1: listed by ConnectomeDB2025; inferred from the human pair; PMID 11357136, 11433302, 11448771, 20093360
DKK2: listed by ConnectomeDB2025; inferred from the human pair; PMID 11357136, 11742004, 12527209
DKK4: listed by ConnectomeDB2025; inferred from the human pair; PMID 29925589
DRAXIN (Draxin): listed by ConnectomeDB2025; inferred from the human pair; PMID 19857465
IGFBP4 (Insulin-like growth factor-binding protein 4): listed by ConnectomeDB2025; inferred from the human pair; PMID 18528331
PTH (Parathyroid hormone): listed by ConnectomeDB2025; inferred from the human pair; PMID 22589223
RSPO1: listed by ConnectomeDB2025; inferred from the human pair; PMID 16543246, 18400942
RSPO3 (R-spondin-3): listed by ConnectomeDB2025; inferred from the human pair; PMID 16543246
SELENOP (Selenoprotein P): listed by ConnectomeDB2025; inferred from the human pair; PMID 37166989
SMOC2: listed by ConnectomeDB2025; inferred from the human pair; PMID 30594556
SOST (Sclerostin): listed by ConnectomeDB2025; inferred from the human pair; PMID 15778503
SOSTDC1: listed by ConnectomeDB2025; inferred from the human pair; PMID 12900447, 19553665
TGM2 (Protein-glutamine gamma-glutamyltransferase 2): listed by ConnectomeDB2025; inferred from the human pair; PMID 18405667
WNT1: listed by ConnectomeDB2025; inferred from the human pair; PMID 11029007, 20713706, 33545636
WNT10A: listed by ConnectomeDB2025; inferred from the human pair; PMID 20713706
WNT10B: listed by ConnectomeDB2025; inferred from the human pair; PMID 20713706, 30594556
WNT2 (Protein Wnt-2): listed by ConnectomeDB2025; inferred from the human pair; PMID 20713706
WNT3: listed by ConnectomeDB2025; inferred from the human pair; PMID 18528331, 20713706, 33545636
WNT3A: listed by ConnectomeDB2025; inferred from the human pair; PMID 12897152, 20093360, 20713706, 30594556, 33545636
WNT4: listed by ConnectomeDB2025; inferred from the human pair; PMID 31216173
WNT5A: listed by ConnectomeDB2025; inferred from the human pair; PMID 19056682
WNT6: listed by ConnectomeDB2025; inferred from the human pair; PMID 20713706, 33545636
WNT7A: listed by ConnectomeDB2025; inferred from the human pair; PMID 12857724, 20713706, 30304675
WNT7B: listed by ConnectomeDB2025; inferred from the human pair; PMID 20713706, 33545636
WNT8A: listed by ConnectomeDB2025; inferred from the human pair; PMID 12900447, 33545636
WNT8B: listed by ConnectomeDB2025; inferred from the human pair; PMID 12900447, 33545636
WNT9A: listed by ConnectomeDB2025; inferred from the human pair; PMID 20713706, 33545636
WNT9B: listed by ConnectomeDB2025; inferred from the human pair; PMID 20093360

Receptor: LRP6